# Lipopolysaccharide biosynthesis - Tabrizicola piscis
KEGG pathway taw00540
Organism: Tabrizicola piscis (Prokaryotes > Bacteria > Alphaproteobacteria > Tabrizicola)
The steps and any description are KEGG's general ones. This genome's genes are matched to them by orthology.
Class: Metabolism > Glycan biosynthesis and metabolism

Lipopolysaccharide (LPS) is the major component of the outer membrane of Gram-negative bacteria consisting of three domains: a hydrophobic anchor called lipid A, a non-repeating core oligosaccharide (OS) and a repetitive glycan polymer called O-antigen or O-polysaccharide (O-PS). The enzymes for the biosynthesis of lipid A are well conserved among Gram-negative bacterial species. The core OS connecting lipid A with O-antigen is divided into inner and outer parts. Five core types, K-12 and R1-R4, are identified in Escherichia coli, with the common inner part composed of Kdo (ketodeoxyoctulosonic acid) and Hep (heptose) residues and the outer part made of various sugar residues. O-antigen is the most variable part used for serotyping of pathogenic Escherichia coli, where about 170 types are known. All three domains are involved in toxicity, pathogenicity, antimicrobial resistance and other activities.

KDO2-lipid A biosynthesis, Raetz pathway, LpxL-LpxM type (module M00060, partly present):
1. UDP-N-acetyl-alpha-D-glucosamine => UDP-3-O-(3-hydroxytetradecanoyl)-N-acetylglucosamine. (3R)-3-Hydroxytetradecanoyl-[acyl-carrier protein] + UDP-N-acetyl-alpha-D-glucosamine <=> Acyl-carrier protein + UDP-3-O-(3-hydroxytetradecanoyl)-N-acetylglucosamine (R04567, EC 2.3.1.129). Catalysed by UDP-N-acetylglucosamine acyltransferase: EI545_01180.
2. UDP-3-O-(3-hydroxytetradecanoyl)-N-acetylglucosamine => UDP-3-O-(3-hydroxytetradecanoyl)-D-glucosamine. UDP-3-O-(3-hydroxytetradecanoyl)-N-acetylglucosamine + H2O <=> UDP-3-O-(3-hydroxytetradecanoyl)-D-glucosamine + Acetate (R04587, EC 3.5.1.108). Catalysed by UDP-3-O-[3-hydroxymyristoyl] N-acetylglucosamine deacetylase: EI545_16910.
3. UDP-3-O-(3-hydroxytetradecanoyl)-D-glucosamine => UDP-2,3-bis(3-hydroxytetradecanoyl)glucosamine. UDP-3-O-(3-hydroxytetradecanoyl)-D-glucosamine + (3R)-3-Hydroxytetradecanoyl-[acyl-carrier protein] <=> UDP-2,3-bis(3-hydroxytetradecanoyl)glucosamine + Acyl-carrier protein (R04550, EC 2.3.1.191). Catalysed by UDP-3-O-[3-hydroxymyristoyl] glucosamine N-acyltransferase: lpxD (EI545_20215).
4. UDP-2,3-bis(3-hydroxytetradecanoyl)glucosamine => Lipid X. UDP-2,3-bis(3-hydroxytetradecanoyl)glucosamine + H2O <=> UMP + Lipid X (R04549, EC 3.6.1.54). Catalysed by UDP-2,3-diacylglucosamine hydrolase: EI545_01175.
5. UDP-2,3-bis(3-hydroxytetradecanoyl)glucosamine + Lipid X => Lipid A disaccharide. UDP-2,3-bis(3-hydroxytetradecanoyl)glucosamine + Lipid X <=> UDP + Lipid A disaccharide (R04606, EC 2.4.1.182). Catalysed by lipid-A-disaccharide synthase: lpxB (EI545_01170).
6. Lipid A disaccharide => 2,3,2'3'-Tetrakis(3-hydroxytetradecanoyl)-D-glucosaminyl-1,6-beta-D-glucosamine 1,4'-bisphosphate. ATP + Lipid A disaccharide <=> ADP + 2,3,2'3'-Tetrakis(3-hydroxytetradecanoyl)-D-glucosaminyl-1,6-beta-D-glucosamine 1,4'-bisphosphate (R04657, EC 2.7.1.130). Catalysed by tetraacyldisaccharide 4'-kinase: EI545_11985.
7. 2,3,2'3'-Tetrakis(3-hydroxytetradecanoyl)-D-glucosaminyl-1,6-beta-D-glucosamine 1,4'-bisphosphate => 3-Deoxy-D-manno-octulosonyl-lipid IV(A). 2,3,2'3'-Tetrakis(3-hydroxytetradecanoyl)-D-glucosaminyl-1,6-beta-D-glucosamine 1,4'-bisphosphate + CMP-3-deoxy-D-manno-octulosonate <=> 3-Deoxy-D-manno-octulosonyl-lipid IV(A) + CMP (R04658, EC 2.4.99.12). Catalysed by 3-deoxy-D-manno-octulosonic-acid transferase: EI545_04030, EI545_04035, EI545_11990.
8. 3-Deoxy-D-manno-octulosonyl-lipid IV(A) => KDO2-lipid IVA. 3-Deoxy-D-manno-octulosonyl-lipid IV(A) + CMP-3-deoxy-D-manno-octulosonate <=> KDO2-lipid IVA + CMP (R05074, EC 2.4.99.13). Catalysed by 3-deoxy-D-manno-octulosonic-acid transferase: EI545_04030, EI545_04035, EI545_11990.
9. KDO2-lipid IVA => Lauroyl-KDO2-lipid IV(A). Dodecanoyl-[acyl-carrier protein] + KDO2-lipid IVA <=> Lauroyl-KDO2-lipid IV(A) + Acyl-carrier protein (R05146, EC 2.3.1.241). Catalysed by Kdo2-lipid IVA lauroyltransferase/acyltransferase: EI545_18110.
10. Lauroyl-KDO2-lipid IV(A) => KDO2-lipid A. Reaction R05075. No gene is listed for this step.

Further reactions:
  1-Dephospho-KDO2-lipid A => 1-PEtN-KDO2-lipid A. Phosphatidylethanolamine + 1-Dephospho-KDO2-lipid A <=> Diacylglycerol + 1-PEtN-KDO2-lipid A (R12202, EC 2.7.8.43). Catalysed by lipid A ethanolaminephosphotransferase: EI545_13835.
  KDO2-lipid A => KDO2-lipid A 1-(2-aminoethyl diphosphate). Phosphatidylethanolamine + KDO2-lipid A <=> Diacylglycerol + KDO2-lipid A 1-(2-aminoethyl diphosphate) (R11555, EC 2.7.8.43). Catalysed by lipid A ethanolaminephosphotransferase: EI545_13835.
  KDO2-lipid A 1-(2-aminoethyl diphosphate) => KDO2-lipid A 1,4'-bis(2-aminoethyl diphosphate). Phosphatidylethanolamine + KDO2-lipid A 1-(2-aminoethyl diphosphate) <=> Diacylglycerol + KDO2-lipid A 1,4'-bis(2-aminoethyl diphosphate) (R11557, EC 2.7.8.43). Catalysed by lipid A ethanolaminephosphotransferase: EI545_13835.
  Octadecanoyl-[acyl-carrier protein] + H. pylori KDO2-lipid IVA <=> Stearoyl-KDO2-lipid IVA + Acyl-carrier protein (R12193, EC 2.3.1.-). Catalysed by Kdo2-lipid IVA lauroyltransferase/acyltransferase: EI545_18110.
  3-Deoxy-D-manno-octulosonyl-lipid IV(A) + CMP-3-deoxy-D-manno-octulosonate <=> Di[3-deoxy-D-manno-octulosonyl]-lipid IV(A) + CMP (R06285, EC 2.4.99.13). Catalysed by 3-deoxy-D-manno-octulosonic-acid transferase: EI545_04030, EI545_04035, EI545_11990.
